A KEGG organism pathway
Organism: Lagenorhynchus albirostris (white-beaked dolphin) (Eukaryotes > Animals > Mammals > Artiodactyla)
The steps and any description are KEGG's general ones. This genome's genes are matched to them by orthology.

Reaction sequence 1
Step 1: Ammonia => Carbamoyl phosphate. 2 ATP + Ammonia + CO2 + H2O <=> 2 ADP + Orthophosphate + Carbamoyl phosphate (R00149, EC 6.3.4.16). Catalysed by carbamoyl-phosphate synthase (ammonia): CPS1 (132521659).
Step 2: Carbamoyl phosphate + L-Ornithine => L-Citrulline. Carbamoyl phosphate + L-Ornithine <=> Orthophosphate + L-Citrulline (R01398, EC 2.1.3.3). Catalysed by ornithine carbamoyltransferase: OTC (132514038).
Step 3: L-Citrulline + L-Aspartate => N-(L-Arginino)succinate. ATP + L-Citrulline + L-Aspartate <=> AMP + Diphosphate + N-(L-Arginino)succinate (R01954, EC 6.3.4.5). Catalysed by argininosuccinate synthase: ASS1 (132523275).
Step 4: N-(L-Arginino)succinate => L-Arginine + Fumarate. N-(L-Arginino)succinate <=> Fumarate + L-Arginine (R01086, EC 4.3.2.1). Catalysed by argininosuccinate lyase: ASL (132505229).
Step 5: L-Arginine => L-Ornithine + Urea. L-Arginine + H2O <=> L-Ornithine + Urea (R00551, EC 3.5.3.1). Catalysed by arginase: ARG2 (132514998), ARG1 (132530934).

Reaction sequence 2 (genes listed for only part of it)
Step 1: Ammonia => L-Glutamine. ATP + L-Glutamate + Ammonia <=> ADP + Orthophosphate + L-Glutamine (R00253, EC 6.3.1.2). Catalysed by glutamine synthetase: GLUL (132510232).
Step 2: L-Glutamine => Carbamoyl phosphate. 2 ATP + L-Glutamine + HCO3- + H2O <=> 2 ADP + Orthophosphate + L-Glutamate + Carbamoyl phosphate (R00575, EC 6.3.5.5). Catalysed by carbamoyl-phosphate synthase / aspartate carbamoyltransferase / dihydroorotase: CAD (132531945).
Step 3: Carbamoyl phosphate => L-Citrulline. Reaction R01398 (OTC), as in step 2 of reaction sequence 1.
Step 4: L-Citrulline => N-(L-Arginino)succinate. Reaction R01954 (ASS1), as in step 3 of reaction sequence 1.
Step 5: N-(L-Arginino)succinate => L-Arginine. Reaction R01086 (ASL), as in step 4 of reaction sequence 1.
Step 6: L-Arginine => CO2 + Ammonia. Reaction R13308. No gene is listed for this step.

Further reactions
- L-Glutamate => N-Acetyl-L-glutamate. Acetyl-CoA + L-Glutamate <=> CoA + N-Acetyl-L-glutamate (R00259, EC 2.3.1.1). Catalysed by N-acetylglutamate synthase: NAGS (132512037).
- N-Acetylornithine => L-Ornithine. N-Acetylornithine + H2O <=> Acetate + L-Ornithine (R00669, EC 3.5.1.14). Catalysed by aminoacylase: ACY1 (132526952).
- L-Glutamate <=> Ammonia. L-Glutamate + NAD+ + H2O <=> 2-Oxoglutarate + Ammonia + NADH + H+ (R00243, EC 1.4.1.3). Catalysed by glutamate dehydrogenase (NAD(P)+): GLUD1 (132507603).
- L-Glutamate <=> Ammonia. L-Glutamate + NADP+ + H2O <=> 2-Oxoglutarate + Ammonia + NADPH + H+ (R00248, EC 1.4.1.3). Catalysed by glutamate dehydrogenase (NAD(P)+): GLUD1.
- L-Arginine <=> L-Citrulline. 2 L-Arginine + 4 Oxygen + 3 NADPH + 3 H+ <=> 2 Nitric oxide + 2 L-Citrulline + 3 NADP+ + 4 H2O (R00557, EC 1.14.13.39). Catalysed by nitric-oxide synthase, brain: NOS1 (132532121); nitric-oxide synthase, inducible: NOS2 (132511200); nitric-oxide synthase, endothelial: NOS3 (132524458).
- L-Glutamine => Ammonia. L-Glutamine + H2O <=> L-Glutamate + Ammonia (R00256, EC 3.5.1.2, 6.3.5.5). Catalysed by glutaminase: GLS (132522213), GLS2 (132529405); carbamoyl-phosphate synthase / aspartate carbamoyltransferase / dihydroorotase: CAD.
- 2-Oxoglutarate => L-Glutamate. L-Alanine + 2-Oxoglutarate <=> Pyruvate + L-Glutamate (R00258, EC 2.6.1.2). Catalysed by alanine transaminase: GPT (132508305), GPT2 (132509194).
- 2-Oxoglutarate => L-Glutamate. L-Aspartate + 2-Oxoglutarate <=> Oxaloacetate + L-Glutamate (R00355, EC 2.6.1.1). Catalysed by aspartate aminotransferase, cytoplasmic: GOT1 (132507097), GOT1L1 (132512733); aspartate aminotransferase, mitochondrial: GOT2 (132510268).

Name of this pathway: Arginine biosynthesis - Lagenorhynchus albirostris (white-beaked dolphin)
KEGG pathway lalb00220
Class: Metabolism > Amino acid metabolism

Modules complete in this genome
- Urea cycle (M00029)
- Arginine biosynthesis, ornithine => arginine (M00844)
